L-methionine biosynthesis via de novo pathway in Lacibacter luteus

Class: Amino-acid biosynthesis. Proteins placed by automatic annotation (unreviewed entries).

Sub-pathway: L-homocysteine from O-succinyl-L-homoserine
Step 1 of 1. Genes: metZ (ESA94_05775, A0A4Q1CN28)
  O-succinyl-L-homoserine + hydrogen sulfide = L-homocysteine + succinate [RHEA:27826]

Sub-pathway: L-homoserine from L-aspartate
Step 1 of 3: aspartate kinase (EC 2.7.2.4). Genes: ESA94_17195 (A0A4Q1CES8), ESA94_05275 (A0A4Q1CNW9)
  L-aspartate + ATP = 4-phospho-L-aspartate + ADP [RHEA:23776]
Step 1 of 3: aspartate kinase (EC 2.7.2.4); homoserine dehydrogenase (EC 1.1.1.3). Genes: thrA (ESA94_00355, A0A4Q1CKM7)
  L-aspartate + ATP = 4-phospho-L-aspartate + ADP [RHEA:23776]
  L-homoserine + NAD(+) = L-aspartate 4-semialdehyde + NADH + H(+) [RHEA:15757]
  L-homoserine + NADP(+) = L-aspartate 4-semialdehyde + NADPH + H(+) [RHEA:15761]
Step 2 of 3: aspartate-semialdehyde dehydrogenase (EC 1.2.1.11). Genes: asd (ESA94_08190, A0A4Q1CJA8)
  L-aspartate 4-semialdehyde + phosphate + NADP(+) = 4-phospho-L-aspartate + NADPH + H(+) [RHEA:24284]
Step 3 of 3: homoserine dehydrogenase (EC 1.1.1.3). Genes: ESA94_05855 (A0A4Q1CN63)
  L-homoserine + NADP(+) = L-aspartate 4-semialdehyde + NADPH + H(+) [RHEA:15761]

Sub-pathway: L-methionine from L-homocysteine (MetH route)
Step 1 of 1: methionine synthase (EC 2.1.1.13). Genes: metH (ESA94_14820, A0A4Q1CH51)
  (6S)-5-methyl-5,6,7,8-tetrahydrofolate + L-homocysteine = (6S)-5,6,7,8-tetrahydrofolate + L-methionine [RHEA:11172]

Sub-pathway: O-acetyl-L-homoserine from L-homoserine
Step 1 of 1: homoserine O-acetyltransferase (EC 2.3.1.31). Genes: metX (ESA94_05860, A0A4Q1CNV2)
  L-homoserine + acetyl-CoA = O-acetyl-L-homoserine + CoA [RHEA:13701]
